PpGpp biosynthesis in Bacillus zhangzhouensis

Class: Purine metabolism. Proteins placed by automatic annotation (unreviewed entries).

Sub-pathway: ppGpp from GTP
Step 1 of 2: GTP diphosphokinase (EC 2.7.6.5). Genes: BA70_19800 (A0A081LBC1)
  GTP + ATP = guanosine 3'-diphosphate 5'-triphosphate + AMP [RHEA:22088]

Not placed at a step:
Other members. Genes: BA70_05070 (A0A081L9D5), BA70_03095 (A0A081LAI4)
